Organism: Arcticibacter pallidicorallinus. Proteins placed by automatic annotation (unreviewed entries).

Member: starch synthase (EC 2.4.1.21). Genes: glgA (B0I27_103416, A0A2T0U7Q1)
  [(1->4)-alpha-D-glucosyl](n) + ADP-alpha-D-glucose = [(1->4)-alpha-D-glucosyl](n+1) + ADP + H(+) [RHEA:18189]
Other members. Genes: glgB (B0I27_102369, A0A2T0U9K2), glgB (B0I27_101357, A0A2T0UBY8)

Pathway: glycogen biosynthesis (glycan biosynthesis) in Arcticibacter pallidicorallinus.
